# Alanine, aspartate and glutamate metabolism - Fimbriimonas ginsengisoli
KEGG pathway fgi00250
Organism: Fimbriimonas ginsengisoli (Prokaryotes > Bacteria > Armatimonadota > Fimbriimonas)
Projected from a reference pathway through KEGG orthologs, so not all of it need apply to this organism.
Class: Metabolism > Amino acid metabolism

## Reactions
* L-Glutamate <=> Ammonia + 2-Oxoglutarate. L-Glutamate + NAD+ + H2O <=> 2-Oxoglutarate + Ammonia + NADH + H+ (R00243, EC 1.4.1.3). Catalysed by glutamate dehydrogenase (NAD(P)+): OP10G_2281.
* L-Glutamate <=> Ammonia + 2-Oxoglutarate. L-Glutamate + NADP+ + H2O <=> 2-Oxoglutarate + Ammonia + NADPH + H+ (R00248, EC 1.4.1.3). Catalysed by glutamate dehydrogenase (NAD(P)+): OP10G_2281.
* L-Glutamate => L-Glutamine. ATP + L-Glutamate + Ammonia <=> ADP + Orthophosphate + L-Glutamine (R00253, EC 6.3.1.2). Catalysed by glutamine synthetase: OP10G_4181.
* L-Glutamine => Ammonia + L-Glutamate. L-Glutamine + H2O <=> L-Glutamate + Ammonia (R00256, EC 3.5.1.2, 6.3.5.5). Catalysed by carbamoyl-phosphate synthase large subunit: OP10G_3980, OP10G_4253; carbamoyl-phosphate synthase small subunit: OP10G_4513; phosphoribosylformylglycinamidine synthase subunit PurQ / glutaminase: OP10G_2157.
* L-Glutamine => Carbamoyl phosphate. 2 ATP + L-Glutamine + HCO3- + H2O <=> 2 ADP + Orthophosphate + L-Glutamate + Carbamoyl phosphate (R00575, EC 6.3.5.5). Catalysed by carbamoyl-phosphate synthase large subunit: OP10G_3980, OP10G_4253; carbamoyl-phosphate synthase small subunit: OP10G_4513.
* L-Glutamine => D-Glucosamine 6-phosphate. L-Glutamine + D-Fructose 6-phosphate <=> L-Glutamate + D-Glucosamine 6-phosphate (R00768, EC 2.6.1.16). Catalysed by glutamine---fructose-6-phosphate transaminase (isomerizing): OP10G_3175, OP10G_3927.
* L-Glutamine => 5-Phosphoribosylamine. 5-Phosphoribosylamine + Diphosphate + L-Glutamate <=> L-Glutamine + 5-Phospho-alpha-D-ribose 1-diphosphate + H2O (R01072, EC 2.4.2.14). Catalysed by amidophosphoribosyltransferase: OP10G_4652.
* (S)-1-Pyrroline-5-carboxylate <=> L-Glutamate. (S)-1-Pyrroline-5-carboxylate + NAD+ + 2 H2O <=> L-Glutamate + NADH + H+ (R00707, EC 1.2.1.88). Catalysed by 1-pyrroline-5-carboxylate dehydrogenase: OP10G_1184.
* (S)-1-Pyrroline-5-carboxylate <=> L-Glutamate. (S)-1-Pyrroline-5-carboxylate + NADP+ + 2 H2O <=> L-Glutamate + NADPH + H+ (R00708, EC 1.2.1.88). Catalysed by 1-pyrroline-5-carboxylate dehydrogenase: OP10G_1184.
* L-Aspartate <=> Oxaloacetate. L-Aspartate + 2-Oxoglutarate <=> Oxaloacetate + L-Glutamate (R00355, EC 2.6.1.1). Catalysed by aspartate aminotransferase: OP10G_2150.
* L-Aspartate => Oxaloacetate. L-Aspartate + H2O + Oxygen <=> Oxaloacetate + Ammonia + Hydrogen peroxide (R00357, EC 1.4.3.16). Catalysed by L-aspartate oxidase: OP10G_1257.
* L-Aspartate <=> D-Aspartate (R00491, EC 5.1.1.13). Catalysed by aspartate racemase: OP10G_3876, OP10G_3960.
* L-Aspartate => N6-(1,2-Dicarboxyethyl)-AMP. GTP + IMP + L-Aspartate <=> GDP + Orthophosphate + N6-(1,2-Dicarboxyethyl)-AMP (R01135, EC 6.3.4.4). Catalysed by adenylosuccinate synthase: OP10G_2025.
* N6-(1,2-Dicarboxyethyl)-AMP => Fumarate. N6-(1,2-Dicarboxyethyl)-AMP <=> Fumarate + AMP (R01083, EC 4.3.2.2). Catalysed by adenylosuccinate lyase: OP10G_4001.
* L-Aspartate => N-Carbamoyl-L-aspartate. Carbamoyl phosphate + L-Aspartate <=> Orthophosphate + N-Carbamoyl-L-aspartate (R01397, EC 2.1.3.2). Catalysed by aspartate carbamoyltransferase catalytic subunit: OP10G_1841.
* L-Aspartate => N-(L-Arginino)succinate. ATP + L-Citrulline + L-Aspartate <=> AMP + Diphosphate + N-(L-Arginino)succinate (R01954, EC 6.3.4.5). Catalysed by argininosuccinate synthase: OP10G_2924.
* N-(L-Arginino)succinate => Fumarate. N-(L-Arginino)succinate <=> Fumarate + L-Arginine (R01086, EC 4.3.2.1). Catalysed by argininosuccinate lyase: OP10G_2319.

## Compounds on the reference map, across all species
Ammonia; Pyruvate; L-Glutamate; 2-Oxoglutarate; Oxaloacetate; L-Alanine; Succinate; L-Aspartate; L-Glutamine; Fumarate; L-Asparagine; Citrate; Carbamoyl phosphate; Succinate semialdehyde; 4-Aminobutanoate; D-Glucosamine 6-phosphate; D-Aspartate; N-Carbamoyl-L-aspartate; 2-Oxoglutaramate; N-Acetyl-L-aspartate; 2-Oxosuccinamate; 5-Phosphoribosylamine; N-(L-Arginino)succinate; N6-(1,2-Dicarboxyethyl)-AMP; (S)-1-Pyrroline-5-carboxylate; N-Acetylaspartylglutamate; beta-Citryl-L-glutamate; N-Acetylaspartylglutamylglutamate

## Related pathways
* Glycolysis / Gluconeogenesis; Citrate cycle (TCA cycle); Arginine biosynthesis; Purine metabolism; Pyrimidine metabolism; Glycine, serine and threonine metabolism; Monobactam biosynthesis; Lysine biosynthesis; Arginine and proline metabolism; Histidine metabolism; beta-Alanine metabolism; Cyanoamino acid metabolism; D-Amino acid metabolism; Glutathione metabolism; Amino sugar and nucleotide sugar metabolism; Pyruvate metabolism; Glyoxylate and dicarboxylate metabolism; Butanoate metabolism; C5-Branched dibasic acid metabolism; Nicotinate and nicotinamide metabolism; Pantothenate and CoA biosynthesis; Porphyrin metabolism; Nitrogen metabolism
